Oxidative phosphorylation in Metapseudomonas lalkuanensis

Class: Energy metabolism. Proteins placed by automatic annotation (unreviewed entries).

Member: cytochrome-c oxidase (EC 7.1.1.9). Genes: ccoN (FXN65_04065, A0A5J6QFZ0), ctaD (FXN65_00330, A0A5J6QH95), ctaD (FXN65_14820, A0A5J6QL76), ccoN (FXN65_18730, A0A5J6QP01), ccoN (FXN65_18750, A0A5J6QRK3)
  4 Fe(II)-[cytochrome c] + O2 + 8 H(+)(in) = 4 Fe(III)-[cytochrome c] + 2 H2O + 4 H(+)(out) [RHEA:11436]
Other members. Genes: ccoP (FXN65_18765, A0A5J6QNB9), ccoP (FXN65_18745, A0A5J6QNG5)
